Urea cycle in Pseudooceanicola spongiae

Class: Nitrogen metabolism. Proteins placed by automatic annotation (unreviewed entries).

Sub-pathway: L-ornithine and urea from L-arginine
Step 1 of 1: arginase (EC 3.5.3.1). Genes: rocF (F3W81_11140, A0A7L9WQG9)
  L-arginine + H2O = urea + L-ornithine [RHEA:20569]
